A KEGG organism pathway
Organism: Legionella hackeliae (Prokaryotes > Bacteria > other Gammaproteobacteria > Legionella)
Projected from a reference pathway through KEGG orthologs, so not all of it need apply to this organism.

[Reactions]
D-Glucose 1-phosphate => UDP-glucose. UTP + D-Glucose 1-phosphate <=> Diphosphate + UDP-glucose (R00289, EC 2.7.7.9). Catalysed by UTP--glucose-1-phosphate uridylyltransferase: gtaB (LHA_2181).
D-Glucose 1-phosphate <=> D-Glucose 6-phosphate (R08639, EC 5.4.2.2). Catalysed by phosphomannomutase / phosphoglucomutase: algC (LHA_1994), algC (LHA_0493).
D-Glucose => D-Glucose 6-phosphate. ATP + D-Glucose <=> ADP + D-Glucose 6-phosphate (R00299, EC 2.7.1.2). Catalysed by glucokinase: glk (LHA_1517).
D-Glucose 6-phosphate <=> D-Fructose 6-phosphate (R00771, EC 5.3.1.9). Catalysed by glucose-6-phosphate isomerase: pgi (LHA_1206).
Cellulose => Cellodextrin. Cellulose + H2O <=> Cellulose + Cellodextrin (R11307, EC 3.2.1.4). Catalysed by endoglucanase: LHA_1269, LHA_2540.
Cellodextrin <=> Cellobiose (R11308, EC 3.2.1.4). Catalysed by endoglucanase: LHA_1269, LHA_2540.
Starch => D-Glucose. Starch + H2O <=> D-Glucose + Starch (R01790, EC 3.2.1.3). Catalysed by glucoamylase: legY (LHA_1522).
Dextrin => D-Glucose. Dextrin + H2O <=> D-Glucose + Dextrin (R01791, EC 3.2.1.3). Catalysed by glucoamylase: legY.

The pathway described above: Starch and sucrose metabolism - Legionella hackeliae
KEGG pathway lha00500
Class: Metabolism > Carbohydrate metabolism
